# RNA processing > pre-RNA splicing > U2-type-intron-specific major spliceosome > U1/U2/U4/U5-snRNP assembly factor

Organism: Manihot esculenta
Source: MapMan bin assignment (MapMan store resource 540)

Genes assigned to this bin (1):
- LOC110616707 (chloride conductance regulatory protein ICln)

Identifier: 16.1.1.9
Parent bin: RNA processing > pre-RNA splicing > U2-type-intron-specific major spliceosome
